Organism: Brumimicrobium salinarum. Proteins placed by automatic annotation (unreviewed entries).

Sub-pathway: sulfite from sulfate
Step 2 of 3: adenylyl-sulfate kinase (EC 2.7.1.25). Genes: cysC (CW751_05005, A0A2I0R4D3)
  adenosine 5'-phosphosulfate + ATP = 3'-phosphoadenylyl sulfate + ADP + H(+) [RHEA:24152]

Pathway: hydrogen sulfide biosynthesis (sulfur metabolism) in Brumimicrobium salinarum.
